[NiFe] hydrogenase maturation in Frigidibacter albus

Class: Protein modification. Proteins placed by automatic annotation (unreviewed entries).

Member. Genes: hypF (GS660_01625, A0A6L8VC25)
  C-terminal L-cysteinyl-[HypE protein] + carbamoyl phosphate + ATP + H2O = C-terminal S-carboxamide-L-cysteinyl-[HypE protein] + AMP + phosphate + diphosphate + H(+) [RHEA:55636]
